A KEGG organism pathway
Organism: Phocoenobacter skyensis (Prokaryotes > Bacteria > other Gammaproteobacteria > Phocoenobacter)
Projected from a reference pathway through KEGG orthologs, so not all of it need apply to this organism.

Reactions:
* Uroporphyrinogen III => Precorrin 2. 2 S-Adenosyl-L-methionine + Uroporphyrinogen III <=> 2 S-Adenosyl-L-homocysteine + Precorrin 2 (R03194, EC 2.1.1.107). Catalysed by uroporphyrin-III C-methyltransferase: A6B44_07920.
* L-Glutamate => L-Glutamyl-tRNA(Glu). tRNA(Glu) + L-Glutamate + ATP <=> L-Glutamyl-tRNA(Glu) + Diphosphate + AMP (R05578, EC 6.1.1.17). Catalysed by glutamyl-tRNA synthetase: A6B44_01205.
* Protoporphyrinogen IX => Protoporphyrin. Protoporphyrinogen IX + 3 Quinone <=> Protoporphyrin + 3 Hydroquinone (R09489, EC 1.3.5.3). Catalysed by menaquinone-dependent protoporphyrinogen oxidase: A6B44_00075.
* Protoporphyrin => Heme. Protoporphyrin + Fe2+ <=> Heme + 2 H+ (R00310, EC 4.98.1.1). Catalysed by protoporphyrin/coproporphyrin ferrochelatase: A6B44_08345.
* Coproporphyrin III => Fe-coproporphyrin III. Fe-coproporphyrin III + 2 H+ <=> Coproporphyrin III + Fe2+ (R11329, EC 4.99.1.9). Catalysed by protoporphyrin/coproporphyrin ferrochelatase: A6B44_08345.
* Heme => Biliverdin-IX-delta + Fe2+. Heme + 3 Reduced acceptor + 3 Oxygen <=> Biliverdin-IX-delta + CO + Fe2+ + 3 Acceptor + 3 H2O (R11816, EC 1.14.99.58). Catalysed by heme oxygenase (biliverdin-IX-beta and delta-forming): A6B44_00775.
* Heme => Biliverdin-IX-beta + Fe2+. Heme + 3 Reduced acceptor + 3 Oxygen <=> Biliverdin-IX-beta + CO + Fe2+ + 3 Acceptor + 3 H2O (R11817, EC 1.14.99.58). Catalysed by heme oxygenase (biliverdin-IX-beta and delta-forming): A6B44_00775.

The pathway described above: Porphyrin metabolism - Phocoenobacter skyensis
KEGG pathway psky00860
Class: Metabolism > Metabolism of cofactors and vitamins
